AMP biosynthesis via salvage pathway in Achromobacter spanius

Class: Purine metabolism. Proteins placed by automatic annotation (unreviewed entries).

Sub-pathway: AMP from ADP
Step 1 of 1: adenylate kinase (EC 2.7.4.3). Genes: adk (CLM73_17330, A0A2S0I9L9)
  AMP + ATP = 2 ADP [RHEA:12973]

Sub-pathway: AMP from adenine
Step 1 of 1: adenine phosphoribosyltransferase (EC 2.4.2.7). Genes: apt (CLM73_27135, A0A2S0IEN6)
  AMP + diphosphate = 5-phospho-alpha-D-ribose 1-diphosphate + adenine [RHEA:16609]
